A KEGG organism pathway
Organism: Linepithema humile (Argentine ant) (Eukaryotes > Animals > Insects > Hymenoptera)
Projected from a reference pathway through KEGG orthologs, so not all of it need apply to this organism.

Interactions and regulation (reference wiring, genes placed by orthology)
Nrg binds Nrg.
Nrg activates PlexA/PlexB and 105672144 [ANK2]/105672208 [ANK2].
105672144 [ANK2]/105672208 [ANK2] binds kst/beta-Spec/alpha-Spec.
Fak activates Src64B.
Src64B activates Rho1.
105676363 [NTN1] binds 105676398 [UNC5]/105676399 [UNC5].
105676398 [UNC5]/105676399 [UNC5] activates 105677799 [PTPN11].
Src64B activates 105676398 [UNC5]/105676399 [UNC5] by phosphorylation.
Fak activates 105676398 [UNC5]/105676399 [UNC5] by phosphorylation.
sl activates D-myo-Inositol 1,4,5-trisphosphate.
cno activates Rap1.
105678707 [RAPGEF2] activates Rap1.
sli/105667639 [SLIT1] binds 105675774 [ROBO2].
105675774 [ROBO2] activates Abl.
105675774 [ROBO2] inhibits Akt.
Abl inhibits arm by phosphorylation.
Akt inhibits 105675406 [GSK3B] by phosphorylation.
105675406 [GSK3B] inhibits arm by phosphorylation.
105676118 [AIP3] activates Rap1.
sli binds 105675774 [ROBO2].
The complex of 105667380 [WASL] + mbt activates Arp1 group (Arp1, 105672770 [ACTB_G1], 105677667 [ACTB_G1], 105677668 [ACTB_G1], 105677670 [ACTB_G1]).
cora binds alpha-Spec.
105670274 [CDC42]/105674663 [CDC42] activates IRSp53.
IRSp53 indirectly activates Arp1 group.
Pax inhibits Arf51F.
Arf51F activates Rac1/Mtl/RhoL.
Lar binds Lar.
Lar activates Liprin-alpha and the complex of ckn + CASK.
Liprin-alpha activates Grip.
sns binds sns and 105677853 [KIRREL].
105677853 [KIRREL] activates pyd, dock, the complex of baz + par-6 + aPKC and CASK.
dock indirectly activates 105667380 [WASL].
105667380 [WASL] indirectly activates Arpc5 group (Arpc5, Arpc4, Arpc3A, Arpc1, Arp3, Arp2, Arpc2).
Arpc5 group activates Arp1 group.
pyd indirectly activates 105676118 [AIP3].
105676118 [AIP3] activates Arp1 group.
sns activates pyd, dock and the complex of baz + par-6 + aPKC.
105677853 [KIRREL] binds sns and 105677853 [KIRREL].
Rho1 group (Rho1, Rac1, Mtl, RhoL) indirectly activates Fak, Pax and 105670307 [MYLK].
Rho1 group activates Actn.
Actn binds Arp1 group.
Pkc53E indirectly activates 105672601 [P38], bsk and rl.
Dok indirectly activates vap.
cno activates smash, Actn, CAP, Vinc and 105670274 [CDC42]/105674663 [CDC42].
smash activates Arp1 group.
Actn activates Arp1 group.
CAP activates Arp1 group.
Vinc activates Arp1 group.
CASK indirectly activates Arp1 group.
vari indirectly activates Arp1 group.
sl indirectly activates Calcium cation.
sl indirectly activates rl.
cora indirectly activates Arp1 group.
drk activates 105672613 [LCP2].
drk indirectly activates Pi3K21B/Pi3K92E.
Pi3K21B/Pi3K92E indirectly activates Akt.
105672613 [LCP2] indirectly activates Vav.
Vav indirectly activates sl.
Pi3K21B/Pi3K92E indirectly activates Pdk1.
Pdk1 indirectly activates Akt.

Genes
Nrg (105677459): neuroglian isoform X1 [K06756]
105672144: uncharacterized protein isoform X1 [K09255]
105672208: ankyrin-2-like isoform X1 [K09255]
alpha-Spec (105670534): spectrin alpha chain [K06114]
kst (105670477): spectrin beta chain, non-erythrocytic 5 isoform X1 [K06115]
beta-Spec (105673032): spectrin beta chain isoform X1 [K06115]
Arp1 (105667510): actin-5C [K05692]
105672770: actin, clone 403 [K05692]
105677667: actin, muscle [K05692]
105677668: actin-5, muscle-specific [K05692]
105677670: actin-5, muscle-specific [K05692]
PlexA (105678134): plexin-A4 [K06820]
PlexB (105679063): plexin-B [K06820]
105670363: tubulin alpha-1 chain [K07374]
105672180: tubulin alpha-1 chain [K07374]
105672440: tubulin alpha chain-like isoform X2 [K07374]
105672974: tubulin alpha chain, testis-specific-like [K07374]
105674411: tubulin alpha-1 chain [K07374]
105675673: tubulin alpha-2/alpha-4 chain-like [K07374]
105679495: tubulin alpha-1 chain-like isoform X1 [K07374]
105669229: tubulin beta-1 chain [K07375]
105669253: tubulin beta-3 chain isoform X1 [K07375]
105669892: tubulin beta chain-like [K07375]
105671387: tubulin beta-1 chain-like [K07375]
Cad96Ca (105675703): tyrosine kinase receptor Cad96Ca [K04362; EC 2.7.10.1]
cora (105672205): protein 4.1 homolog isoform X1 [K23961]
Fas2 (105676409): fasciclin-2 isoform X3 [K06491]
Appl (105676434): amyloid-beta-like protein isoform X1 [K04520]
Nrx-IV (105679690): neurexin-4 isoform X2 [K07380]
shaker (105674496): potassium voltage-gated channel protein Shaker isoform X1 [K04874]
105680161: dynein light chain 1, cytoplasmic [K10418]
105676363: netrin-1-like [K06843]
Fak (105669182): uncharacterized protein Fak isoform X1 [K05725; EC 2.7.10.2]
Src64B (105679049): tyrosine-protein kinase Src64B isoform X1 [K05704; EC 2.7.10.2]
Rho1 (105676157): ras-like GTP-binding protein Rho1 isoform X2 [K04513]
105670274: cdc42 homolog [K04393]
105674663: cdc42 homolog [K04393]
Rac1 (105671909): ras-related protein Rac1 [K04392]
Mtl (105677550): ras-related C3 botulinum toxin substrate 1 isoform X1 [K04392]
RhoL (105679886): ras-like GTP-binding protein RhoL isoform X1 [K04392]
sl (105673001): 1-phosphatidylinositol 4,5-bisphosphate phosphodiesterase gamma-1 isoform X2 [K01116; EC 3.1.4.11]
105676398: netrin receptor UNC5B-like isoform X2 [K07521]
105676399: netrin receptor UNC5C-like isoform X1 [K07521]
105677799: tyrosine-protein phosphatase non-receptor type 11 isoform X1 [K07293; EC 3.1.3.48]
105667639: slit homolog 1 protein [K06838]
sli (105670472): protein slit isoform X2 [K06839]
105675774: roundabout homolog 2-like [K06754]
Abl (105670007): tyrosine-protein kinase Abl isoform X1 [K06619; EC 2.7.10.2]
Akt (105676176): RAC-beta serine/threonine-protein kinase B isoform X1 [K04456; EC 2.7.11.1]
105675406: glycogen synthase kinase-3 beta isoform X2 [K03083; EC 2.7.11.26]
arm (105675535): armadillo segment polarity protein isoform X1 [K02105]
105673952: CDK5 and ABL1 enzyme substrate 2 isoform X1 [K28621]
sns (105674585): nephrin isoform X1 [K24496]
105667380: actin nucleation-promoting factor WASL-like [K23612]
mbt (105676520): serine/threonine-protein kinase PAK mbt [K05736; EC 2.7.11.1]
zip (105676387): myosin heavy chain, non-muscle isoform X2 [K10352]
sqh (105672816): myosin regulatory light chain sqh [K12757]
Mlc-c (105672693): myosin-2 essential light chain isoform X2 [K12751]
IRSp53 (105667982): zinc finger CCCH domain-containing protein 13 [K05627]
Pax (105677158): leupaxin isoform X1 [K05760]
Arf51F (105675147): ADP-ribosylation factor 6 [K07941]
105677853: irregular chiasm C-roughest protein-like isoform X2 [K25874]
pyd (105679780): tight junction protein ZO-3 isoform X1 [K05701]
105676118: membrane-associated guanylate kinase, WW and PDZ domain-containing protein 1-like isoform X1 [K05631]
dock (105667937): SH2/SH3 adapter protein dreadlocks isoform X1 [K19862]
Arp2 (105679410): actin-related protein 2 isoform X1 [K17260]
Arp3 (105675465): actin-related protein 3 [K18584]
Arpc1 (105675539): actin-related protein 2/3 complex subunit 1A-A [K05757]
Arpc2 (105676779): probable actin-related protein 2/3 complex subunit 2 [K05758]
Arpc3A (105669203): actin-related protein 2/3 complex subunit 3 [K05756]
Arpc4 (105667384): actin-related protein 2/3 complex subunit 4 [K05755]
Arpc5 (105678571): actin-related protein 2/3 complex subunit 5 [K05754]
baz (105676359): partitioning defective 3 homolog [K04237]
par-6 (105678351): partitioning defective 6 homolog beta [K06093]
aPKC (105669556): atypical protein kinase C isoform X2 [K06069; EC 2.7.11.13]
CASK (105677006): peripheral plasma membrane protein CASK isoform X7 [K06103; EC 2.7.11.1]
Pkc53E (105673816): protein kinase C, brain isozyme isoform X1 [K02677; EC 2.7.11.13]
105672601: mitogen-activated protein kinase p38b isoform X1 [K04441; EC 2.7.11.24]
bsk (105670179): stress-activated protein kinase JNK isoform X2 [K04440; EC 2.7.11.24]
rl (105679971): mitogen-activated protein kinase 1 [K04371; EC 2.7.11.24]
105670307: uncharacterized protein isoform X2 [K00907; EC 2.7.11.18]
Actn (105673416): alpha-actinin, sarcomeric isoform X1 [K05699]
Dok (105675405): insulin receptor substrate 2-A [K20234]
vap (105672244): ras GTPase-activating protein 1 isoform X1 [K04352]
105678175: tyrosine-protein kinase CSK-like isoform X3 [K05728; EC 2.7.10.4]
Pi3K92E (105678402): phosphatidylinositol 4,5-bisphosphate 3-kinase catalytic subunit delta isoform [K00922; EC 2.7.1.153]
Pi3K21B (105667777): uncharacterized protein Pi3K21B [K02649]
drk (105670624): growth factor receptor-bound protein 2 [K04364]
Pdk1 (105672857): 3-phosphoinositide-dependent protein kinase 1 isoform X3 [K06276; EC 2.7.11.1]
if (105670985): integrin alpha-PS2 isoform X1 [K06484]
mys (105672375): integrin beta-PS isoform X1 [K05719]
105674122: integrin beta-PS-like [K05719]
cno (105671319): afadin isoform X1 [K05702]
105678707: rap guanine nucleotide exchange factor 2-like isoform X1 [K08018]
Rap1 (105667796): ras-related protein Rap1 [K04353]
Lar (105674730): tyrosine-protein phosphatase Lar isoform X1 [K05695; EC 3.1.3.48]
105667831: neuroligin-1 [K07378]
105674891: uncharacterized protein isoform X3 [K07378]
NLG-4 (105674936): neuroligin-4, Y-linked [K07378]
NLG-3 (105674943): neuroligin-1 [K07378]
NLG-5 (105677977): neuroligin-1-like isoform X1 [K07378]
Liprin-alpha (105671327): liprin-alpha-1 isoform X1 [K26226]
Grip (105678913): glutamate receptor-interacting protein 2 isoform X1 [K20251]
ckn (105671379): caskin-1 isoform X4 [K21952]
mim (105677179): serine-rich adhesin for platelets isoform X1 [K20128]
smash (105667735): platelet binding protein GspB isoform X5 [K06084]
CAP (105671996): uncharacterized protein CAP isoform X22 [K06086]
Vinc (105679742): vinculin isoform X2 [K05700]
105672138: zwei Ig domain protein zig-8-like isoform X1 [K06783]
vari (105672948): protein PALS2 isoform X1 [K28619]
105672613: lymphocyte cytosolic protein 2-like isoform X3 [K07361]
Vav (105668382): protein vav [K05730]
Arr2 (105668394): arrestin homolog [K13805]
Dsor1 (105668080): dual specificity mitogen-activated protein kinase kinase dSOR1 [K04368; EC 2.7.12.2]
Traf6 (105676050): TNF receptor-associated factor 6 [K03175; EC 2.3.2.27]

Name of this pathway: IgSF CAM signaling - Linepithema humile (Argentine ant)
KEGG pathway lhu04517
